Pontibacter sp. MBLB2868
========================

Carbohydrate-active enzymes of this genome, by CAZy family (locus or protein name [GenBank protein]).
Taxonomy ID: 3451555
Lineage: cellular organisms; Bacteria; Pseudomonadati; FCB group; Bacteroidota/Chlorobiota group; Bacteroidota; Cytophagia; Cytophagales; Hymenobacteraceae; Pontibacter; unclassified Pontibacter
Glycoside Hydrolases (GH) in 39 proteins; GlycosylTransferases (GT) in 92 proteins; Carbohydrate Esterases (CE) in 5 proteins; Carbohydrate-Binding Modules (CBM) in 16 proteins

GH2 (1): ACSX1A_05180 [XYQ15606.1]
GH3 (5): ACSX1A_02760 [XYQ15132.1]; ACSX1A_13635 [XYQ13215.1]; ACSX1A_09480 [XYQ16446.1]; ACSX1A_00910 (BglX) [XYQ14769.1]; ACSX1A_10110 [XYQ16603.1]
GH9 (1): ACSX1A_02720 [XYQ15124.1]
GH13 (6): ACSX1A_10255 [XYQ12571.1]; ACSX1A_05220 [XYQ15614.1]; ACSX1A_10250 (TreS) [XYQ12570.1]; ACSX1A_10270 (TreY) [XYQ12574.1]; ACSX1A_08670 [XYQ16287.1]; ACSX1A_08675 [XYQ16288.1]
GH15 (2): ACSX1A_08705 [XYQ16294.1]; ACSX1A_10065 [XYQ16557.1]
GH16 (1): ACSX1A_00915 [XYQ14770.1]
GH18 (1): ACSX1A_02705 [XYQ15121.1]
GH20 (2): ACSX1A_02820 [XYQ15144.1]; ACSX1A_00790 [XYQ14745.1]
GH23 (1): ACSX1A_02650 [XYQ15110.1]
GH23+CBM50+CBM50 (1): ACSX1A_14645 [XYQ13411.1]
GH23+CBM50+CBM50+CBM50+CBM50 (1): ACSX1A_20450 [XYQ14533.1]
GH25 (2): ACSX1A_09150 [XYQ16380.1]; ACSX1A_17275 [XYQ13918.1]
GH31 (1): ACSX1A_05215 [XYQ15613.1]
GH37 (1): ACSX1A_20705 (TreF) [XYQ14584.1]
GH57 (1): ACSX1A_10265 [XYQ12573.1]
GH63 (1): ACSX1A_09005 (fragment) [XYQ16351.1]
GH65 (1): ACSX1A_08570 [XYQ16267.1]
GH66 (1): ACSX1A_05415 [XYQ15652.1]
GH77 (1): ACSX1A_10275 (MalQ) [XYQ12575.1]
GH147 (1): ACSX1A_05175 [XYQ15605.1]
GH158 (1): ACSX1A_09135 [XYQ16377.1]
GH171 (2): ACSX1A_02665 [XYQ15113.1]; ACSX1A_01925 [XYQ14970.1]
GT2 (36): ACSX1A_09930 [XYQ16531.1]; ACSX1A_09140 [XYQ16378.1]; ACSX1A_09300 [XYQ16410.1]; ACSX1A_04460 [XYQ15466.1]; ACSX1A_07580 [XYQ16071.1]; ACSX1A_07525 [XYQ16060.1]; ACSX1A_10000 [XYQ16545.1]; ACSX1A_09220 [XYQ16394.1]; ACSX1A_07645 [XYQ16084.1]; ACSX1A_03625 [XYQ15302.1]; ACSX1A_09985 [XYQ16542.1]; ACSX1A_08220 [XYQ16199.1]; ACSX1A_03605 [XYQ15298.1]; ACSX1A_10010 [XYQ16546.1]; ACSX1A_04520 [XYQ15478.1]; ACSX1A_10080 [XYQ16560.1]; ACSX1A_12900 [XYQ13073.1]; ACSX1A_09995 [XYQ16544.1]; ACSX1A_10005 [XYQ16602.1]; ACSX1A_09980 [XYQ16541.1]; ACSX1A_04515 [XYQ15477.1]; ACSX1A_19445 [XYQ14337.1]; ACSX1A_12065 [XYQ12916.1]; ACSX1A_07590 [XYQ16073.1]; ACSX1A_12650 [XYQ13024.1]; ACSX1A_07650 [XYQ16085.1]; ACSX1A_09945 [XYQ16534.1]; ACSX1A_05360 [XYQ15641.1]; ACSX1A_12115 [XYQ12926.1]; ACSX1A_07605 [XYQ16076.1]; ACSX1A_04485 [XYQ15471.1]; ACSX1A_05350 [XYQ15639.1]; ACSX1A_05300 [XYQ15630.1]; ACSX1A_00290 [XYQ14647.1]; ACSX1A_07615 [XYQ16078.1]; ACSX1A_02630 [XYQ15106.1]
GT4 (29): ACSX1A_09280 [XYQ16406.1]; ACSX1A_01275 [XYQ14841.1]; ACSX1A_13720 (fragment) [XYQ13232.1]; ACSX1A_04505 [XYQ15475.1]; ACSX1A_05320 [XYQ15633.1]; ACSX1A_04495 [XYQ15473.1]; ACSX1A_07535 [XYQ16062.1]; ACSX1A_07540 [XYQ16063.1]; ACSX1A_01060 [XYQ14798.1]; ACSX1A_07625 [XYQ16080.1]; ACSX1A_20470 [XYQ14537.1]; ACSX1A_05365 [XYQ15642.1]; ACSX1A_12110 [XYQ12925.1]; ACSX1A_01030 [XYQ14792.1]; ACSX1A_01040 [XYQ14794.1]; ACSX1A_01035 [XYQ14793.1]; ACSX1A_13725 [XYQ13233.1]; ACSX1A_07550 [XYQ16065.1]; ACSX1A_09295 [XYQ16409.1]; ACSX1A_09350 [XYQ16420.1]; ACSX1A_07595 [XYQ16074.1]; ACSX1A_15000 [XYQ13475.1]; ACSX1A_18595 [XYQ14171.1]; ACSX1A_08155 [XYQ16186.1]; ACSX1A_09920 [XYQ16529.1]; ACSX1A_11835 [XYQ12874.1]; ACSX1A_04115 [XYQ15398.1]; ACSX1A_13640 (BshA) [XYQ13216.1]; ACSX1A_05330 [XYQ15635.1]
GT5 (1): ACSX1A_17335 (fragment) [XYQ13930.1]
GT8 (1): ACSX1A_07610 [XYQ16077.1]
GT9 (1): ACSX1A_20535 [XYQ14550.1]
GT19 (1): ACSX1A_12215 (LpxB) [XYQ12940.1]
GT20 (1): ACSX1A_10230 [XYQ12566.1]
GT26 (1): ACSX1A_09380 [XYQ16426.1]
GT28 (1): ACSX1A_02085 (MurG) [XYQ15002.1]
GT30 (1): ACSX1A_00355 [XYQ14660.1]
GT35 (2): ACSX1A_06305 (GlgP) [XYQ15827.1]; ACSX1A_08895 (GlgP) [XYQ16331.1]
GT47 (1): ACSX1A_05305 (fragment) [XYQ15631.1]
GT51 (5): ACSX1A_15870 [XYQ13642.1]; ACSX1A_12090 [XYQ12921.1]; ACSX1A_10105 [XYQ16565.1]; ACSX1A_04205 (MtgA) [XYQ15416.1]; ACSX1A_20575 [XYQ14558.1]
GT101 (1): ACSX1A_07585 [XYQ16072.1]
GT119 (2): ACSX1A_18825 (RodA) [XYQ14215.1]; ACSX1A_02080 [XYQ15001.1]
GTnc (8): ACSX1A_00660 [XYQ14719.1]; ACSX1A_08175 (PseG) [XYQ16190.1]; ACSX1A_05345 [XYQ15638.1]; ACSX1A_13715 [XYQ13231.1]; ACSX1A_14420 [XYQ13367.1]; ACSX1A_07575 [XYQ16070.1]; ACSX1A_07565 [XYQ16068.1]; ACSX1A_05310 [XYQ15632.1]
CE3 (2): ACSX1A_04910 [XYQ15554.1]; ACSX1A_14245 [XYQ13333.1]
CE4 (1): ACSX1A_03620 [XYQ15301.1]
CE11 (1): ACSX1A_00960 [XYQ14778.1]
CE14 (1): ACSX1A_06515 (Bshb1) [XYQ15865.1]
CBM35 (1): ACSX1A_05425 [XYQ15654.1]
CBM48+GH13 (3): ACSX1A_05125 (GlgX) [XYQ16591.1]; ACSX1A_10245 (GlgB) [XYQ12569.1]; ACSX1A_10260 (TreZ) [XYQ12572.1]
CBM50 (2): ACSX1A_06510 [XYQ16594.1]; ACSX1A_19060 [XYQ14261.1]
CBM50+CBM50 (1): ACSX1A_03390 [XYQ15255.1]
CBM57 (1): ACSX1A_09965 [XYQ16538.1]
CBM57+CBM57 (1): ACSX1A_05770 [XYQ15723.1]
CBM57+CBM57+CBM57+CBM57 (1): ACSX1A_09950 [XYQ16535.1]
CBM98+CBM48+GH13 (1): ACSX1A_05170 [XYQ15604.1]
CBM103+CBM102 (1): ACSX1A_00920 [XYQ14771.1]